Thymidylate biosynthesis in Swingsia samuiensis AH83

Genome GCF_006542355.1 (Alphaproteobacteria); 4 of 7 orthologous groups present.

- Dcd, dCTP deaminase (COG0717; EC 3.5.4.13): E3D00_RS05175 (WP_141460556.1, 183 aa)
- Dut, dUTP pyrophosphatase (dUTPase) (COG0756; EC 3.6.1.23): E3D00_RS10290 (WP_141462299.1, 150 aa)
- ThyX, Thymidylate synthase, FAD-dependent (COG1351; EC 2.1.1.148): E3D00_RS06070 (WP_141460871.1, 303 aa)
- Tmk, Thymidylate kinase (COG0125; EC 2.7.4.9): E3D00_RS00100 (WP_141458823.1, 221 aa)
Not found in this genome: NrdD (COG1328), Dut2 (COG4508), ThyA (COG0207)
